Tetrahydrofolate interconversion in Mesoplasma syrphidae

Class: One-carbon metabolism. Proteins placed by automatic annotation (unreviewed entries).

Member: glycine hydroxymethyltransferase (EC 2.1.2.1). Genes: glyA (CXP39_03695, A0A2K9BZT5)
  (6R)-5,10-methylene-5,6,7,8-tetrahydrofolate + glycine + H2O = (6S)-5,6,7,8-tetrahydrofolate + L-serine [RHEA:15481]
Member: methylenetetrahydrofolate dehydrogenase (NADP(+)) (EC 1.5.1.5); methenyltetrahydrofolate cyclohydrolase (EC 3.5.4.9). Genes: folD (CXP39_03345, A0A2K9BS22)
  (6R)-5,10-methylene-5,6,7,8-tetrahydrofolate + NADP(+) = (6R)-5,10-methenyltetrahydrofolate + NADPH [RHEA:22812]
  (6R)-5,10-methenyltetrahydrofolate + H2O = (6R)-10-formyltetrahydrofolate + H(+) [RHEA:23700]
